One subsystem of EMBL GEMs Spirulina major PCC 6313, a genome-scale metabolic model of Spirulina major PCC 6313: 11 reactions and 10 genes.
The model file names no subsystems; reactions are grouped by the subsystem or pathway that their identifiers have in BiGG, VMH, KEGG or MetaCyc, so a group may be only a fragment of its pathway.

1. Allantoate amidinohydrolase  reversible, EC 3.5.3.4
   Allantoate + H2O ⇌ (-)-Ureidoglycolate + Urea  (cytosol)

2. Phosphoribosylpyrophosphate synthetase, EC 2.7.6.1
   ATP + Alpha-D-Ribose 5-phosphate ⇌ AMP + H+ + 5-Phospho-alpha-D-ribose 1-diphosphate  (cytosol)
   Genes: WP_072622477.1

3. ATP phosphoribosyltransferase, EC 2.4.2.17
   ATP + 5-Phospho-alpha-D-ribose 1-diphosphate → Diphosphate + 1-(5-Phosphoribosyl)-ATP  (cytosol)
   Genes: WP_072621132.1

4. Phosphoribosyl-ATP pyrophosphatase, EC 3.6.1.31
   H2O + 1-(5-Phosphoribosyl)-ATP → H+ + Diphosphate + 1-(5-Phosphoribosyl)-AMP  (cytosol)
   Genes: WP_072622517.1

5. Phosphoribosyl-AMP cyclohydrolase, EC 3.5.4.19
   H2O + 1-(5-Phosphoribosyl)-AMP → 1-(5-Phosphoribosyl)-5-[(5-phosphoribosylamino)methylideneamino]imidazole-4-carboxamide  (cytosol)
   Genes: WP_072622517.1

6. 1-(5-phosphoribosyl)-5-[(5-phosphoribosylamino)methylideneamino)imidazole-4-carboxamide isomerase, EC 5.3.1.16
   1-(5-Phosphoribosyl)-5-[(5-phosphoribosylamino)methylideneamino]imidazole-4-carboxamide ⇌ 5-[(5-phospho-1-deoxyribulos-1-ylamino)methylideneamino]-1-(5-phosphoribosyl)imidazole-4-carboxamide  (cytosol)
   Genes: WP_072619571.1

7. Imidazole-glycerol-3-phosphate synthase, EC 4.1.3.-
   L-Glutamine + 5-[(5-phospho-1-deoxyribulos-1-ylamino)methylideneamino]-1-(5-phosphoribosyl)imidazole-4-carboxamide → 5-Amino-1-(5-Phospho-D-ribosyl)imidazole-4-carboxamide + D-erythro-1-(Imidazol-4-yl)glycerol 3-phosphate + L-Glutamate + H+  (cytosol)
   Genes: WP_072622890.1 or WP_072622931.1

8. Imidazoleglycerol-phosphate dehydratase, EC 4.2.1.19
   D-erythro-1-(Imidazol-4-yl)glycerol 3-phosphate → H2O + 3-(Imidazol-4-yl)-2-oxopropyl phosphate  (cytosol)
   Genes: WP_072620039.1

9. Histidinol-phosphate transaminase, EC 2.6.1.9
   L-Glutamate + 3-(Imidazol-4-yl)-2-oxopropyl phosphate → 2-Oxoglutarate + L-Histidinol phosphate  (cytosol)
   Genes: WP_072619676.1

10. Histidinol-phosphatase, EC 3.1.3.15
   H2O + L-Histidinol phosphate → L-Histidinol + Phosphate  (cytosol)
   Genes: WP_072619260.1

11. Histidinol dehydrogenase, EC 1.1.1.23
   H2O + L-Histidinol + 2 NAD+ → 3 H+ + L-Histidine + 2 NADH  (cytosol)
   Genes: WP_072621336.1

Subsystem: Histidine metabolism